Pathway: Sulfur metabolism - Polaribacter litorisediminis
KEGG pathway plit00920
Organism: Polaribacter litorisediminis (Prokaryotes > Bacteria > Bacteroidota > Polaribacter)
The steps and any description are KEGG's general ones. This genome's genes are matched to them by orthology.
Class: Metabolism > Energy metabolism

Sulfur is an essential element for life and the metabolism of organic sulfur compounds plays an important role in the global sulfur cycle. Sulfur occurs in various oxidation states ranging from +6 in sulfate to -2 in sulfide (H2S). Sulfate reduction can occur in both an energy consuming assimilatory pathway and an energy producing dissimilatory pathway. The assimilatory pathway, which is found in a wide range of organisms, produces reduced sulfur compounds for the biosynthesis of S-containing amino acids and does not lead to direct excretion of sulfide. In the dissimilatory pathway, which is restricted to obligatory anaerobic bacterial and archaeal lineages, sulfate (or sulfur) is the terminal electron acceptor of the respiratory chain producing large quantities of inorganic sulfide. Both pathways start from the activation of sulfate by reaction with ATP to form adenylyl sulfate (APS). In the assimilatory pathway APS is converted to 3'-phosphoadenylyl sulfate (PAPS) and then reduced to sulfite, and sulfite is further reduced to sulfide by the assimilatory sulfite reductase. In the dissimilatory pathway APS is directly reduced to sulfite, and sulfite is further reduced to sulfide by the dissimilatory sulfite reductase. The capacity for oxidation of sulfur is quite widespread among bacteria and archaea, comprising phototrophs and chemolithoautotrophs. The SOX (sulfur-oxidation) system is a well-known sulfur oxidation pathway and is found in both photosynthetic and non-photosynthetic sulfur-oxidizing bacteria. Green sulfur bacteria and purple sulfur bacteria carry out anoxygenic photosynthesis with reduced sulfur compounds such as sulfide and elemental sulfur, as well as thiosulfate (in some species with the SOX system), as the electron donor for photoautotrophic growth. In some chemolithoautotrophic sulfur oxidizers (such as Thiobacillus denitrificans), it has been suggested that dissimilatory sulfur reduction enzymes operate in the reverse direction, forming a sulfur oxidation pathway from sulfite to APS and then to sulfate.

Reactions
Sulfate <=> Adenylyl sulfate. ATP + Sulfate <=> Diphosphate + Adenylyl sulfate (R00529, EC 2.7.7.4). Catalysed by sulfate adenylyltransferase subunit 1: K8354_09845; sulfate adenylyltransferase subunit 2: cysD (K8354_09850).
Adenylyl sulfate => 3'-Phosphoadenylyl sulfate. ATP + Adenylyl sulfate <=> ADP + 3'-Phosphoadenylyl sulfate (R00509, EC 2.7.1.25). Catalysed by adenylylsulfate kinase: cysC (K8354_09855).
L-Serine => O-Acetyl-L-serine. L-Serine + Acetyl-CoA <=> O-Acetyl-L-serine + CoA (R00586, EC 2.3.1.30). Catalysed by serine O-acetyltransferase: K8354_09700.
3'-Phosphoadenylyl sulfate => Adenylyl sulfate. 3'-Phosphoadenylyl sulfate + H2O <=> Adenylyl sulfate + Orthophosphate (R00508, EC 3.1.3.7). Catalysed by 3'(2'), 5'-bisphosphate nucleotidase: K8354_01075, cysQ (K8354_09840); bifunctional oligoribonuclease and PAP phosphatase NrnA: K8354_05420.
O-Succinyl-L-homoserine + Hydrogen sulfide => Succinate + L-Homocysteine. O-Succinyl-L-homoserine + Hydrogen sulfide <=> L-Homocysteine + Succinate (R01288, EC 2.5.1.-). Catalysed by O-succinylhomoserine sulfhydrylase: K8354_12620.
Hydrogen sulfide => Polysulfide. n Hydrogen sulfide + n Quinone <=> Polysulfide + n Hydroquinone (R10152, EC 1.8.5.4). Catalysed by sulfide:quinone oxidoreductase: K8354_07990.
Thiosulfate => Sulfite. Thiosulfate + Cyanide ion <=> Sulfite + Thiocyanate (R01931, EC 2.8.1.1). Catalysed by thiosulfate/3-mercaptopyruvate sulfurtransferase: K8354_06765, K8354_10980; thiosulfate sulfurtransferase: K8354_13490.
